Organism: Glycine max
Source: MapMan bin assignment (PLAZA 5.0)

Receptor complex (14):
COI1, LOC100306332, LOC100527510, LOC100778169, LOC100778559, LOC100779171, LOC100793081, LOC100800709, LOC100801449, LOC100802800, LOC100807356, LOC100812618, LOC100815478, LOC100819069

MapMan bin: Phytohormone action > jasmonic acid > perception and signal transduction
Identifier: 11.7.2
Parent bin: Phytohormone action > jasmonic acid
Child terms with annotated genes: Phytohormone action > jasmonic acid > perception and signal transduction > receptor complex (14)
